# Photosynthesis > photophosphorylation > photosystem II > photosynthetic acclimation > regulatory phosphorylation > protein kinase (STN7)

Organism: Brachypodium distachyon
Source: MapMan bin assignment (PLAZA 5.0)

Genes assigned to this bin (1):
- LOC100841525 (serine/threonine-protein kinase STN7, chloroplastic)

Identifier: 1.1.1.5.1.1
Parent bin: Photosynthesis > photophosphorylation > photosystem II > photosynthetic acclimation > regulatory phosphorylation
